Organism: Desulfovibrio legallii. Proteins placed by automatic annotation (unreviewed entries).

Other members. Genes: SAMN05192586_11621 (A0A1G7PHZ8), SAMN05192586_11622 (A0A1G7PI80), nifB (EB812_07275, A0A6H3FBU4), nifE (EB812_07270, A0A6H3FE12)

Pathway: Fe-Mo cofactor biosynthesis (cofactor biosynthesis) in Desulfovibrio legallii.
